# Valine, leucine and isoleucine degradation - Malaciobacter halophilus
KEGG pathway ahs00280
Organism: Malaciobacter halophilus (Prokaryotes > Bacteria > Campylobacterota > Malaciobacter)
Projected from a reference pathway through KEGG orthologs, so not all of it need apply to this organism.
Class: Metabolism > Amino acid metabolism

## Reactions
L-Leucine <=> 4-Methyl-2-oxopentanoate. L-Leucine + 2-Oxoglutarate <=> 4-Methyl-2-oxopentanoate + L-Glutamate (R01090, EC 2.6.1.42). Catalysed by branched-chain amino acid aminotransferase: ilvE (AHALO_0160).
Enzyme N6-(dihydrolipoyl)lysine => Enzyme N6-(lipoyl)lysine. Enzyme N6-(dihydrolipoyl)lysine + NAD+ <=> Enzyme N6-(lipoyl)lysine + NADH + H+ (R07618, EC 1.8.1.4). Catalysed by dihydrolipoyl dehydrogenase: lpdA (AHALO_1733).
L-Valine <=> 3-Methyl-2-oxobutanoic acid. L-Valine + 2-Oxoglutarate <=> 3-Methyl-2-oxobutanoic acid + L-Glutamate (R01214, EC 2.6.1.42). Catalysed by branched-chain amino acid aminotransferase: ilvE.
L-Isoleucine <=> (S)-3-Methyl-2-oxopentanoic acid. L-Isoleucine + 2-Oxoglutarate <=> (S)-3-Methyl-2-oxopentanoic acid + L-Glutamate (R02199, EC 2.6.1.42). Catalysed by branched-chain amino acid aminotransferase: ilvE.
